MapMan bin: Protein translocation > peroxisome > importomer translocation system > receptor monoubiquitination system > membrane anchor component Pex22
Species: Spirodela polyrhiza
Database: MapMan bin assignment (PLAZA 5.0)
Identifier: 23.4.1.3.3
Parent bin: Protein translocation > peroxisome > importomer translocation system > receptor monoubiquitination system

Genes assigned to this bin (2):
- Spipo17G0037300
- Spipo7G0012800
